FMN biosynthesis in Seonamhaeicola maritimus

Class: Cofactor biosynthesis. Proteins placed by automatic annotation (unreviewed entries).

Sub-pathway: FMN from riboflavin (ATP route)
Step 1 of 1: riboflavin kinase (EC 2.7.1.26); FAD synthase (EC 2.7.7.2). Genes: FUA22_10350 (A0A5C7GHD0)
  riboflavin + ATP = FMN + ADP + H(+) [RHEA:14357]
  FMN + ATP + H(+) = FAD + diphosphate [RHEA:17237]
